Organism: Paenibacillus endophyticus. Proteins placed by automatic annotation (unreviewed entries).

Sub-pathway: L-homocysteine from S-adenosyl-L-homocysteine
Step 1 of 1: adenosylhomocysteinase (EC 3.13.2.1). Genes: ahcY (FHS16_003026, A0A7W5GBH8)
  S-adenosyl-L-homocysteine + H2O = L-homocysteine + adenosine [RHEA:21708]

Pathway: L-homocysteine biosynthesis (amino-acid biosynthesis) in Paenibacillus endophyticus.
